753.27 (emmamglass/Bacterial_Pathogens_GENRE_Database): Glycerolipid metabolism
Organism: Pasteurella canis
5 reactions and 7 genes.
The model file names no subsystems; reactions are grouped by the subsystem or pathway that their identifiers have in BiGG, VMH, KEGG or MetaCyc, so a group may be only a fragment of its pathway.
The model names genes by KEGG entries, such as dfd:Desfe_0908. These are probably homologs, not this organism's own genes.

reaction | equation | compartment | EC | gene rule | PMID
Monoacylglycerol Acylhydrolase | Glyceride + H2O <-> Carboxylic acid + Glycerol + H+ | cytosol | 3.1.1.23, 3.1.1.79 | dfd:Desfe_0908 | -
Phosphatidylglycerol:Membrane-Derived-Oligosaccharide-D-Glucose Glycerophosphotransferase | Phosphatidylglycerol + Diglucosyl-diacylglycerol <-> Glycerophosphoglycoglycerolipid + 1,2-Diacyl-sn-glycerol | cytosol | 2.7.8.20 | paej:H70737_25190 | -
ATP:1,2-diacylglycerol 3-phosphotransferase | ATP + 1,2-Diacyl-sn-glycerol <-> ADP + H+ + 1,2-diacyl-sn-glycerol 3-phosphate | cytosol | 2.7.1.107 | pmu:PM1864 | -
Acyl-Coa:1-Acyl-Sn-Glycerol-3-Phosphate 2-O-Acyltransferase | CoA + 2 H+ + 1,2-diacyl-sn-glycerol 3-phosphate <-> 1-Acyl-sn-glycerol 3-phosphate + Acyl-CoA | cytosol | 2.3.1.51 | pmu:PM0103 | -
acyl-CoA:sn-glycerol-3-phosphate 1-O-acyltransferase | Glycerol-3-phosphate + Acyl-CoA + H+ <-> CoA + 1-Acyl-sn-glycerol 3-phosphate | cytosol | 2.3.1.15 | pmu:PM1182 or pul:NT08PM_1482 or pdag:4362423_02057 | -

Genes: pmu:PM1182, pul:NT08PM_1482, pdag:4362423_02057, dfd:Desfe_0908, paej:H70737_25190, pmu:PM1864, pmu:PM0103